Gluconeogenesis in Epilithonimonas vandammei

Class: Carbohydrate biosynthesis. Proteins placed by automatic annotation (unreviewed entries).

Member: glucose-6-phosphate isomerase (EC 5.3.1.9). Genes: pgi (EIB74_02220, A0A3G8YD55)
  alpha-D-glucose 6-phosphate = beta-D-fructose 6-phosphate [RHEA:11816]
Member: triose-phosphate isomerase (EC 5.3.1.1). Genes: tpiA (EIB74_09520, A0A3G8Y4B9)
  D-glyceraldehyde 3-phosphate = dihydroxyacetone phosphate [RHEA:18585]
Member: phosphoenolpyruvate carboxykinase (ATP) (EC 4.1.1.49). Genes: pckA (EIB74_03250, A0A3G8Y2C9)
  oxaloacetate + ATP = phosphoenolpyruvate + ADP + CO2 [RHEA:18617]
